Transport, Outer Membrane Porin in Xenorhabdus koppenhoeferi DSM 18168 (part 2 of 2)
Subsystem of EMBL GEMs Xenorhabdus koppenhoeferi DSM 18168, a genome-scale metabolic model of Xenorhabdus koppenhoeferi DSM 18168. It holds 233 reactions and 5 genes.
The model file names no subsystems; reactions are grouped by the subsystem or pathway that their identifiers have in BiGG, VMH, KEGG or MetaCyc, so a group may be only a fragment of its pathway.

115. D-glucuronat transport via diffusion (extracellular to periplasm) (GLCURtex)
   D-Glucuronate [extracellular space] <-> D-Glucuronate [periplasm]
   Genes: WP_092547522.1 or WP_092551436.1

116. L-glutamine transport via diffusion (extracellular to periplasm) (GLNtex)
   L-Glutamine [extracellular space] <-> L-Glutamine [periplasm]
   Genes: WP_092547522.1 or WP_092551436.1

117. L-glutamate transport via diffusion (extracellular to periplasm) (GLUtex)
   L-Glutamate [extracellular space] <-> L-Glutamate [periplasm]
   Genes: WP_092547522.1 or WP_092551436.1

118. Glyceraldehyde transport via diffusion (extracellular to periplasm) (GLYALDtex)
   D-Glyceraldehyde [extracellular space] <-> D-Glyceraldehyde [periplasm]
   Genes: WP_092547522.1 or WP_092551436.1

119. Glycine betaine transport via diffusion (extracellular to periplasm) (GLYBtex)
   Glycine betaine [extracellular space] <-> Glycine betaine [periplasm]
   Genes: WP_092547522.1 or WP_092551436.1

120. Glycerol-2-phosphate transport via diffusion (extracellular to periplasm) (GLYC2Ptex)
   Glycerol 2-phosphate [extracellular space] <-> Glycerol 2-phosphate [periplasm]
   Genes: WP_092547522.1 or WP_092551436.1

121. Glycerol-3-phosphate transport via diffusion (extracellular to periplasm) (GLYC3Ptex)
   Glycerol 3-phosphate [extracellular space] <-> Glycerol 3-phosphate [periplasm]
   Genes: WP_092547522.1 or WP_092551436.1

122. D-glycerate transport via diffusion (extracellular to periplasm) (GLYCAtex)
   (R)-Glycerate [extracellular space] <-> (R)-Glycerate [periplasm]
   Genes: WP_092547522.1 or WP_092551436.1

123. Glycolate transport via diffusion (extracellular to periplasm) (GLYCLTtex)
   Glycolate [extracellular space] <-> Glycolate [periplasm]
   Genes: WP_092547522.1 or WP_092551436.1

124. Glycerol transport via diffusion (extracellular to periplasm) (GLYCtex)
   Glycerol [extracellular space] <-> Glycerol [periplasm]
   Genes: WP_092547522.1 or WP_092551436.1

125. Glycine transport via diffusion (extracellular to periplasm) (GLYtex)
   Glycine [extracellular space] <-> Glycine [periplasm]
   Genes: WP_092547522.1 or WP_092551436.1

126. GMP transport via diffusion (extracellular to periplasm) (GMPtex)
   GMP [extracellular space] <-> GMP [periplasm]
   Genes: WP_092547522.1 or WP_092551436.1

127. Guanosine transport via diffusion (extracellular to periplasm) (GSNtex)
   Guanosine [extracellular space] <-> Guanosine [periplasm]
   Genes: WP_092547522.1 or WP_092551436.1

128. Glutathione transport via diffusion (extracellular to periplasm) (GTHRDtex)
   Reduced glutathione [extracellular space] <-> Reduced glutathione [periplasm]
   Genes: WP_092547522.1 or WP_092551436.1

129. GTP transport via diffusion (extracellular to periplasm) (GTPtex)
   GTP [extracellular space] <-> GTP [periplasm]
   Genes: WP_092547522.1 or WP_092551436.1

130. Hydrogen peroxide transport via diffusion (external) (H2O2tex)
   Hydrogen peroxide [extracellular space] <-> Hydrogen peroxide [periplasm]
   Genes: WP_092547522.1 or WP_092551436.1

131. H2O transport via diffusion (extracellular to periplasm) (H2Otex)
   H2O [extracellular space] <-> H2O [periplasm]
   Genes: WP_092547522.1 or WP_092547546.1 or WP_092551436.1 (can also be spontaneous)

132. H2s transport via diffusion (extracellular to periplasm) (H2Stex)
   Hydrogen sulfide [extracellular space] <-> Hydrogen sulfide [periplasm]
   Genes: WP_092547522.1 or WP_092551436.1

133. Hydrogen transport via diffusion (extracellular to periplasm) (H2tex)
   H2 [extracellular space] <-> H2 [periplasm]
   Genes: WP_092547522.1 or WP_092551436.1

134. 3-hydroxycinnamic acid transport via diffusion (extracellular to periplasm) (HCINNMtex)
   3-hydroxycinnamic acid [extracellular space] <-> 3-hydroxycinnamic acid [periplasm]
   Genes: WP_092547522.1 or WP_092551436.1

135. Mercury (Hg+2) transport via diffusion (extracellular to periplasm) (HG2tex)
   Hg2+ [extracellular space] <-> Hg2+ [periplasm]
   Genes: WP_092547522.1 or WP_092551436.1

136. L-histidine transport via diffusion (extracellular to periplasm) (HIStex)
   L-Histidine [extracellular space] <-> L-Histidine [periplasm]
   Genes: WP_092547522.1 or WP_092551436.1

137. L-homoserine transport via diffusion (extracellular to periplasm) (HOMtex)
   L-Homoserine [extracellular space] <-> L-Homoserine [periplasm]
   Genes: WP_092547522.1 or WP_092551436.1

138. 3-(3-hydroxyphenyl)propionate transport via diffusion (extracellular to periplasm) (HPPPNtex)
   3-(3-hydroxy-phenyl)propionate [extracellular space] <-> 3-(3-hydroxy-phenyl)propionate [periplasm]
   Genes: WP_092547522.1 or WP_092551436.1

139. Proton transport via diffusion (extracellular to periplasm) (Htex)
   H+ [extracellular space] <-> H+ [periplasm]
   Genes: WP_092547522.1 or WP_092551436.1

140. Hexanoate transport via diffusion (extracellular to periplasm) (HXAtex)
   Hexanoate (n-C6:0) [extracellular space] <-> Hexanoate (n-C6:0) [periplasm]
   Genes: WP_092547522.1 or WP_092551436.1

141. Hypoxanthine transport via diffusion (extracellular to periplasm) (HYXNtex)
   Hypoxanthine [extracellular space] <-> Hypoxanthine [periplasm]
   Genes: WP_092547522.1 or WP_092551436.1

142. Citrate transport via diffusion extracellular to periplasm (ICITtex)
   Isocitrate [extracellular space] <-> Isocitrate [periplasm]
   Genes: WP_092547522.1 or WP_092551436.1

143. L-idonate transport via diffusion (extracellular to periplasm) (IDONtex)
   L-Idonate [extracellular space] <-> L-Idonate [periplasm]
   Genes: WP_092547522.1 or WP_092551436.1

144. L-isoleucine transport via diffusion (extracellular to periplasm) (ILEtex)
   L-Isoleucine [extracellular space] <-> L-Isoleucine [periplasm]
   Genes: WP_092547522.1 or WP_092551436.1

145. IMP transport via diffusion (extracellular to periplasm) (IMPtex)
   IMP [extracellular space] <-> IMP [periplasm]
   Genes: WP_092547522.1 or WP_092551436.1

146. Indole transport via diffusion (extracellular to periplasm) (INDOLEtex)
   Indole [extracellular space] <-> Indole [periplasm]
   Genes: WP_092547522.1 or WP_092551436.1

147. Inositol transport via diffusion (extracellular to periplasm) (INSTtex)
   Myo-Inositol [extracellular space] <-> Myo-Inositol [periplasm]
   Genes: WP_092547522.1 or WP_092551436.1

148. Isethionate transport via diffusion (extracellular to periplasm) (ISETACtex)
   Isethionic acid [extracellular space] <-> Isethionic acid [periplasm]
   Genes: WP_092547522.1 or WP_092551436.1

149. Potassium transport via diffusion (extracellular to periplasm) (Ktex)
   Potassium [extracellular space] <-> Potassium [periplasm]
   Genes: WP_092547522.1 or WP_092551436.1

150. Lactose transport via diffusion (extracellular to periplasm) (LCTStex)
   Lactose [extracellular space] <-> Lactose [periplasm]
   Genes: WP_092547522.1 or WP_092551436.1

151. L-leucine transport via diffusion (extracellular to periplasm) (LEUtex)
   L-Leucine [extracellular space] <-> L-Leucine [periplasm]
   Genes: WP_092547522.1 or WP_092551436.1

152. Lipoate transport via diffusion (extracellular to periplasm) (LIPOtex)
   Lipoate [extracellular space] <-> Lipoate [periplasm]
   Genes: WP_092547522.1 or WP_092551436.1

153. L-lactate transport via diffusion (extracellular to periplasm) (L_LACtex)
   L-Lactate [extracellular space] <-> L-Lactate [periplasm]
   Genes: WP_092547522.1 or WP_092551436.1

154. L-lysine transport via diffusion (extracellular to periplasm) (LYStex)
   L-Lysine [extracellular space] <-> L-Lysine [periplasm]
   Genes: WP_092547522.1 or WP_092551436.1

155. Malate transport via diffusion (extracellular to periplasm) (MALtex)
   L-Malate [extracellular space] <-> L-Malate [periplasm]
   Genes: WP_092547522.1 or WP_092551436.1

156. Mannose 6-phosphate transport via diffusion (extracellular to periplasm) (MAN6Ptex)
   D-Mannose 6-phosphate [extracellular space] <-> D-Mannose 6-phosphate [periplasm]
   Genes: WP_092547522.1 or WP_092551436.1

157. D-mannose transport via diffusion (extracellular to periplasm) (MANtex)
   D-Mannose [extracellular space] <-> D-Mannose [periplasm]
   Genes: WP_092547522.1 or WP_092551436.1

158. Melibiose transport via diffusion (extracellular to periplasm) (MELIBtex)
   Melibiose [extracellular space] <-> Melibiose [periplasm]
   Genes: WP_092547522.1 or WP_092551436.1

159. Methanol transport via diffusion (extracellular to periplasm) (MEOHtex)
   Methanol [extracellular space] <-> Methanol [periplasm]
   Genes: WP_092547522.1 or WP_092551436.1

160. L-methionine S-oxide diffusion (extracellular) (METSOX1tex)
   L-Methionine Sulfoxide [extracellular space] <-> L-Methionine Sulfoxide [periplasm]
   Genes: WP_092547522.1 or WP_092551436.1

161. L-methionine R-oxide diffusion (extracellular) (METSOX2tex)
   L-methionine-R-sulfoxide [extracellular space] <-> L-methionine-R-sulfoxide [periplasm]
   Genes: WP_092547522.1 or WP_092551436.1

162. L-methionine transport via diffusion (extracellular to periplasm) (METtex)
   L-Methionine [extracellular space] <-> L-Methionine [periplasm]
   Genes: WP_092547522.1 or WP_092551436.1

163. Magnesium (Mg+2) transport via diffusion (extracellular to periplasm) (MG2tex)
   Magnesium [extracellular space] <-> Magnesium [periplasm]
   Genes: WP_092547522.1 or WP_092551436.1

164. Minocycline transport via diffusion (extracellular to periplasm) (MINCYCtex)
   Minocycline [extracellular space] <-> Minocycline [periplasm]
   Genes: WP_092547522.1 or WP_092551436.1

165. Manganese (Mn+2) transport via diffusion (extracellular to periplasm) (MNtex)
   Mn2+ [extracellular space] <-> Mn2+ [periplasm]
   Genes: WP_092547522.1 or WP_092551436.1

166. Molybdate transport via diffusion (extracellular to periplasm) (MOBDtex)
   Molybdate [extracellular space] <-> Molybdate [periplasm]
   Genes: WP_092547522.1 or WP_092551436.1

167. Nitrious oxide transport via diffusion (extracellular to periplasm) (N2Otex)
   Nitrous oxide [extracellular space] <-> Nitrous oxide [periplasm]
   Genes: WP_092547522.1 or WP_092551436.1

168. Nicotinic acid transport via diffusion (extracellular to periplasm) (NACtex)
   Nicotinate [extracellular space] <-> Nicotinate [periplasm]
   Genes: WP_092547522.1 or WP_092551436.1

169. Sodium transport via diffusion (extracellular to periplasm) (NAtex)
   Sodium [extracellular space] <-> Sodium [periplasm]
   Genes: WP_092547522.1 or WP_092551436.1

170. Ammonia transport via diffusion (extracellular to periplasm) (NH4tex)
   Ammonium [extracellular space] <-> Ammonium [periplasm]
   Genes: WP_092547522.1 or WP_092551436.1 (can also be spontaneous)

171. Nickel transport via diffusion (extracellular to periplasm) (NI2tex)
   Nickel [extracellular space] <-> Nickel [periplasm]
   Genes: WP_092547522.1 or WP_092551436.1

172. NMN transport via diffusion (extracellular to periplasm) (NMNtex)
   NMN [extracellular space] <-> NMN [periplasm]
   Genes: WP_092547522.1 or WP_092551436.1

173. Nitrite transport via diffusion (extracellular to periplasm) (NO2tex)
   Nitrite [extracellular space] <-> Nitrite [periplasm]
   Genes: WP_092547522.1 or WP_092551436.1

174. Nitrate transport via diffusion (extracellular to periplasm) (NO3tex)
   Nitrate [extracellular space] <-> Nitrate [periplasm]
   Genes: WP_092547522.1 or WP_092551436.1

175. Nitric oxide transport via diffusion (extracellular to periplasm) (NOtex)
   Nitric oxide [extracellular space] <-> Nitric oxide [periplasm]
   Genes: WP_092547522.1 or WP_092551436.1

176. Oxygen transport via diffusion (extracellular to periplasm) (O2tex)
   O2 [extracellular space] <-> O2 [periplasm]
   Genes: WP_092547522.1 or WP_092551436.1

177. Oxaloacetate transport via diffusion extracellular to periplasm (OAAtex), EC 5.3.2.2
   Oxaloacetate [extracellular space] <-> Oxaloacetate [periplasm]
   Genes: WP_092547522.1 or WP_092551436.1

178. Octanoate transport via diffusion (extracellular to periplasm) (OCTAtex)
   Octanoate (n-C8:0) [extracellular space] <-> Octanoate (n-C8:0) [periplasm]
   Genes: WP_092547522.1 or WP_092551436.1

179. Ornithine transport via diffusion (extracellular to periplasm) (ORNtex)
   Ornithine [extracellular space] <-> Ornithine [periplasm]
   Genes: WP_092547522.1 or WP_092551436.1

180. Phenethylacetaldehyde transport via diffusion (extracellular to periplasm) (PACALDtex)
   Phenylacetaldehyde [extracellular space] <-> Phenylacetaldehyde [periplasm]
   Genes: WP_092547522.1 or WP_092551436.1

181. Phenethylamine transport via diffusion (extracellular to periplasm) (PEAMNtex)
   Phenethylamine [extracellular space] <-> Phenethylamine [periplasm]
   Genes: WP_092547522.1 or WP_092551436.1

182. L-phenylalanine transport via diffusion (extracellular to periplasm) (PHEtex)
   L-Phenylalanine [extracellular space] <-> L-Phenylalanine [periplasm]
   Genes: WP_092547522.1 or WP_092551436.1

183. Phosphate transport via diffusion (extracellular to periplasm) (PItex)
   Phosphate [extracellular space] <-> Phosphate [periplasm]
   Genes: WP_092547522.1 or WP_092551436.1

184. Pantothenate transport via diffusion (extracellular to periplasm) (PNTOtex)
   (R)-Pantothenate [extracellular space] <-> (R)-Pantothenate [periplasm]
   Genes: WP_092547522.1 or WP_092551436.1

185. Propanal transport via diffusion (extracellular to periplasm) (PPALtex)
   Propanal [extracellular space] <-> Propanal [periplasm]
   Genes: WP_092547522.1 or WP_092551436.1

186. Propionate transport via diffusion (PPAtex)
   Propionate (n-C3:0) [extracellular space] <-> Propionate (n-C3:0) [periplasm]
   Genes: WP_092547522.1 or WP_092551436.1

187. L-Prolinylglycine transport via diffusion (extracellular to periplasm) (PROGLYtex)
   L-Prolinylglycine [extracellular space] <-> L-Prolinylglycine [periplasm]
   Genes: WP_092547522.1 or WP_092551436.1

188. L-proline transport via diffusion (extracellular to periplasm) (PROtex)
   L-Proline [extracellular space] <-> L-Proline [periplasm]
   Genes: WP_092547522.1 or WP_092551436.1

189. Putrescine transport via diffusion (extracellular to periplasm) (PTRCtex)
   Putrescine [extracellular space] <-> Putrescine [periplasm]
   Genes: WP_092547522.1 or WP_092551436.1

190. Pyridoxamine transport via diffusion (extracellular) (PYDAMtex)
   Pyridoxamine [extracellular space] <-> Pyridoxamine [periplasm]
   Genes: WP_092547522.1 or WP_092551436.1

191. Pyridoxine transport via diffusion (extracellular) (PYDXNtex)
   Pyridoxine [extracellular space] <-> Pyridoxine [periplasm]
   Genes: WP_092547522.1 or WP_092551436.1

192. Pyruvate transport via diffusion (extracellular to periplasm) (PYRtex)
   Pyruvate [extracellular space] <-> Pyruvate [periplasm]
   Genes: WP_092547522.1 or WP_092551436.1

193. Quinate transport via diffusion (extracellular to periplasm) (QUIN2tex)
   Quinate [extracellular space] <-> Quinate [periplasm]
   Genes: WP_092547522.1 or WP_092551436.1

194. Ribose 5-phosphate transport via diffusion (extracellular to periplasm) (R5Ptex)
   Alpha-D-Ribose 5-phosphate [extracellular space] <-> Alpha-D-Ribose 5-phosphate [periplasm]
   Genes: WP_092547522.1 or WP_092551436.1

195. Raffinose transport transport via diffusion extracellular to periplasm (RAFFtex)
   Raffinose [extracellular space] <-> Raffinose [periplasm]
   Genes: WP_092547522.1 or WP_092551436.1

196. Ribose transport via diffusion (extracellular to periplasm) (RIBtex)
   D-Ribose [extracellular space] <-> D-Ribose [periplasm]
   Genes: WP_092547522.1 or WP_092551436.1

197. L-serine transport via diffusion (extracellular to periplasm) (SERtex)
   L-Serine [extracellular space] <-> L-Serine [periplasm]
   Genes: WP_092547522.1 or WP_092551436.1

198. Shikimate transport via diffusion (extracellular to periplasm) (SKMtex)
   Shikimate [extracellular space] <-> Shikimate [periplasm]
   Genes: WP_092547522.1 or WP_092551436.1

199. Sulfite transport via diffusion (extracellular to periplasm) (SO3tex)
   Sulfite [extracellular space] <-> Sulfite [periplasm]
   Genes: WP_092547522.1 or WP_092551436.1

200. Sulfate transport via diffusion (extracellular to periplasm) (SO4tex)
   Sulfate [extracellular space] <-> Sulfate [periplasm]
   Genes: WP_092547522.1 or WP_092551436.1

201. Spermidine transport via diffusion (extracellular to periplasm) (SPMDtex)
   Spermidine [extracellular space] <-> Spermidine [periplasm]
   Genes: WP_092547522.1 or WP_092551436.1

202. Succinate transport via diffusion (extracellular to periplasm) (SUCCtex)
   Succinate [extracellular space] <-> Succinate [periplasm]
   Genes: WP_092547522.1 or WP_092551436.1

203. Sucrose transport transport via diffusion (extracellular to periplasm) (SUCRtex)
   Sucrose [extracellular space] <-> Sucrose [periplasm]
   Genes: WP_092547522.1 or WP_092551436.1

204. Sucrose transport via permease (SUCtpp)
   Sucrose [periplasm] -> Sucrose [cytosol]
   Genes: WP_010846704.1

205. D-tartrate transport via diffusion (extracellular to periplasm) (TARTRDtex)
   D-tartrate [extracellular space] <-> D-tartrate [periplasm]
   Genes: WP_092547522.1 or WP_092551436.1

206. Tartrate transport via diffusion (extracellular to periplasm) (TARTRtex)
   L-tartrate [extracellular space] <-> L-tartrate [periplasm]
   Genes: WP_092547522.1 or WP_092551436.1

207. Thiocyanate transport via diffusion (extracellular to periplasm) (TCYNTtex)
   Thiocyanate [extracellular space] <-> Thiocyanate [periplasm]
   Genes: WP_092547522.1 or WP_092551436.1

208. Tetrathionate transport via diffusion extracellular to periplasm (TETtex)
   Tetrathionate [extracellular space] <-> Tetrathionate [periplasm]
   Genes: WP_092547522.1 or WP_092551436.1

209. Thymidine transport via diffusion (extracellular to periplasm) (THMDtex)
   Thymidine [extracellular space] <-> Thymidine [periplasm]
   Genes: WP_092547522.1 or WP_092551436.1

210. Thiamine transport via diffusion (extracellular to periplasm) (THMtex)
   Thiamin [extracellular space] <-> Thiamin [periplasm]
   Genes: WP_092547522.1 or WP_092551436.1

211. L-threonine transport via diffusion (extracellular to periplasm) (THRtex)
   L-Threonine [extracellular space] <-> L-Threonine [periplasm]
   Genes: WP_092547522.1 or WP_092551436.1

212. Trimethylamine N-oxide transport via diffusion (extracellular to periplasm) (TMAOtex)
   Trimethylamine N-oxide [extracellular space] <-> Trimethylamine N-oxide [periplasm]
   Genes: WP_092547522.1 or WP_092551436.1

213. Trimethylamine transport via diffusion (extracellular to periplasm) (TMAtex)
   Trimethylamine [extracellular space] <-> Trimethylamine [periplasm]
   Genes: WP_092547522.1 or WP_092551436.1

214. Trehalose transport via diffusion (extracellular to periplasm) (TREtex)
   Trehalose [extracellular space] <-> Trehalose [periplasm]
   Genes: WP_092547522.1 or WP_092551436.1

215. L-tryptophan transport via diffusion (extracellular to periplasm) (TRPtex)
   L-Tryptophan [extracellular space] <-> L-Tryptophan [periplasm]
   Genes: WP_092547522.1 or WP_092551436.1

216. Thiosulfate transport via diffusion (extracellular to periplasm) (TSULtex)
   Thiosulfate [extracellular space] <-> Thiosulfate [periplasm]
   Genes: WP_092547522.1 or WP_092551436.1

217. Tetracycline transport via diffusion (extracellular to periplasm) (TTRCYCtex)
   Tetracycline [extracellular space] <-> Tetracycline [periplasm]
   Genes: WP_092547522.1 or WP_092551436.1

218. Tyramine transport via diffusion (extracellular to periplasm) (TYMtex)
   Tyramine [extracellular space] <-> Tyramine [periplasm]
   Genes: WP_092547522.1 or WP_092551436.1

219. L-tyrosine transport via diffusion (extracellular to periplasm) (TYRtex)
   L-Tyrosine [extracellular space] <-> L-Tyrosine [periplasm]
   Genes: WP_092547522.1 or WP_092551436.1

220. UDP-N-acetyl-D-glucosamine transport via diffusion (extracellular to periplasm) (UACGAMtex)
   UDP-N-acetyl-D-glucosamine [extracellular space] <-> UDP-N-acetyl-D-glucosamine [periplasm]
   Genes: WP_092547522.1 or WP_092551436.1

221. UDP-N-acetyl-D-galactosamine transport via diffusion (extracellular to periplasm) (UDPACGALtex)
   UDP-N-acetyl-D-galactosamine [extracellular space] <-> UDP-N-acetyl-D-galactosamine [periplasm]
   Genes: WP_092547522.1 or WP_092551436.1

222. UDPgalactose transport via diffusion (extracellular to periplasm) (UDPGALtex)
   UDPgalactose [extracellular space] <-> UDPgalactose [periplasm]
   Genes: WP_092547522.1 or WP_092551436.1

223. UDP-D-glucuronate transport via diffusion (extracellular to periplasm) (UDPGLCURtex)
   UDP-D-glucuronate [extracellular space] <-> UDP-D-glucuronate [periplasm]
   Genes: WP_092547522.1 or WP_092551436.1

224. UDPglucose transport via diffusion (extracellular to periplasm) (UDPGtex)
   UDPglucose [extracellular space] <-> UDPglucose [periplasm]
   Genes: WP_092547522.1 or WP_092551436.1

225. UMP transport via diffusion (extracellular to periplasm) (UMPtex)
   UMP [extracellular space] <-> UMP [periplasm]
   Genes: WP_092547522.1 or WP_092551436.1

226. Uracil transport via diffusion (extracellular to periplasm) (URAtex)
   Uracil [extracellular space] <-> Uracil [periplasm]
   Genes: WP_092547522.1 or WP_092551436.1

227. Urea transport via diffusion (extracellular to periplasm) (UREAtex)
   Urea [extracellular space] <-> Urea [periplasm]
   Genes: WP_092547522.1 or WP_092551436.1

228. L-valine transport via diffusion (extracellular to periplasm) (VALtex)
   L-Valine [extracellular space] <-> L-Valine [periplasm]
   Genes: WP_092547522.1 or WP_092551436.1

229. Xanthine transport via diffusion (extracellular to periplasm) (XANtex)
   Xanthine [extracellular space] <-> Xanthine [periplasm]
   Genes: WP_092547522.1 or WP_092551436.1

230. XMP transport via diffusion (extracellular to periplasm) (XMPtex)
   Xanthosine 5'-phosphate [extracellular space] <-> Xanthosine 5'-phosphate [periplasm]
   Genes: WP_092547522.1 or WP_092551436.1

231. Xanthosine transport via diffusion (extracellular to periplasm) (XTSNtex)
   Xanthosine [extracellular space] <-> Xanthosine [periplasm]
   Genes: WP_092547522.1 or WP_092551436.1

232. D-xylose transport via diffusion (extracellular to periplasm) (XYLtex)
   D-Xylose [extracellular space] <-> D-Xylose [periplasm]
   Genes: WP_092547522.1 or WP_092551436.1

233. Zinc (Zn+2) transport via diffusion (extracellular to periplasm) (Zn2tex)
   Zinc [extracellular space] <-> Zinc [periplasm]
   Genes: WP_092547522.1 or WP_092551436.1